Pathway: Lysine biosynthesis - Salinicoccus bachuensis
KEGG pathway sbah00300
Organism: Salinicoccus bachuensis (Prokaryotes > Bacteria > Bacilli > Salinicoccus)
The steps and any description are KEGG's general ones. This genome's genes are matched to them by orthology.
Only part of this genome's gene assignments is listed here.
Class: Metabolism > Amino acid metabolism

Lysine biosynthesis, acetyl-DAP pathway, aspartate => lysine (module M00525, partly present):
1) L-Aspartate => 4-Phospho-L-aspartate. Reaction R00480.
2) 4-Phospho-L-aspartate => L-Aspartate 4-semialdehyde. L-Aspartate 4-semialdehyde + Orthophosphate + NADP+ <=> 4-Phospho-L-aspartate + NADPH + H+ (R02291, EC 1.2.1.11). Catalysed by aspartate-semialdehyde dehydrogenase: RQP18_07305.
3) L-Aspartate 4-semialdehyde => (2S,4S)-4-Hydroxy-2,3,4,5-tetrahydrodipicolinate. L-Aspartate 4-semialdehyde + Pyruvate <=> (2S,4S)-4-Hydroxy-2,3,4,5-tetrahydrodipicolinate + H2O (R10147, EC 4.3.3.7). Catalysed by 4-hydroxy-tetrahydrodipicolinate synthase: dapA (RQP18_04020), dapA (RQP18_07300), dapA (RQP18_09895), hpaI (RQP18_12085).
4) (2S,4S)-4-Hydroxy-2,3,4,5-tetrahydrodipicolinate => 2,3,4,5-Tetrahydrodipicolinate. 2,3,4,5-Tetrahydrodipicolinate + NAD+ + H2O <=> (2S,4S)-4-Hydroxy-2,3,4,5-tetrahydrodipicolinate + NADH + H+ (R04198, EC 1.17.1.8). Catalysed by 4-hydroxy-tetrahydrodipicolinate reductase: dapB (RQP18_07295). Alternatively: 2,3,4,5-Tetrahydrodipicolinate + NADP+ + H2O <=> (2S,4S)-4-Hydroxy-2,3,4,5-tetrahydrodipicolinate + NADPH + H+ (R04199, EC 1.17.1.8). Catalysed by 4-hydroxy-tetrahydrodipicolinate reductase: dapB.
5) 2,3,4,5-Tetrahydrodipicolinate => N-Acetyl-L-2-amino-6-oxopimelate. 2,3,4,5-Tetrahydrodipicolinate + Acetyl-CoA + H2O <=> N-Acetyl-L-2-amino-6-oxopimelate + CoA (R04364, EC 2.3.1.89). Catalysed by tetrahydrodipicolinate N-acetyltransferase: dapD (RQP18_07290).
6) N-Acetyl-L-2-amino-6-oxopimelate => N6-Acetyl-LL-2,6-diaminoheptanedioate. Reaction R04467.
7) N6-Acetyl-LL-2,6-diaminoheptanedioate <=> LL-2,6-Diaminoheptanedioate. Reaction R02733.
8) LL-2,6-Diaminoheptanedioate <=> meso-2,6-Diaminoheptanedioate. Reaction R02735.
9) meso-2,6-Diaminoheptanedioate => L-Lysine. meso-2,6-Diaminoheptanedioate <=> L-Lysine + CO2 (R00451, EC 4.1.1.20). Catalysed by diaminopimelate decarboxylase: lysA (RQP18_07275).

Further reactions:
N-Succinyl-LL-2,6-diaminoheptanedioate => LL-2,6-Diaminoheptanedioate. N-Succinyl-LL-2,6-diaminoheptanedioate + H2O <=> Succinate + LL-2,6-Diaminoheptanedioate (R02734, EC 3.5.1.18). Catalysed by succinyl-diaminopimelate desuccinylase: pepV (RQP18_08185).
UDP-N-acetylmuramoyl-L-alanyl-gamma-D-glutamyl-meso-2,6-diaminopimelate => UDP-N-acetylmuramoyl-L-alanyl-D-glutamyl-6-carboxy-L-lysyl-D-alanyl-D-alanine. ATP + UDP-N-acetylmuramoyl-L-alanyl-gamma-D-glutamyl-meso-2,6-diaminopimelate + D-Alanyl-D-alanine <=> ADP + Orthophosphate + UDP-N-acetylmuramoyl-L-alanyl-D-glutamyl-6-carboxy-L-lysyl-D-alanyl-D-alanine (R04617, EC 6.3.2.10). Catalysed by UDP-N-acetylmuramoyl-tripeptide--D-alanyl-D-alanine ligase: murF (RQP18_10625).
